L-methionine biosynthesis via salvage pathway in Aliiglaciecola lipolytica E3

Class: Amino-acid biosynthesis. Proteins placed by automatic annotation (unreviewed entries).

Sub-pathway: S-methyl-5-thio-alpha-D-ribose 1-phosphate from S-methyl-5'-thioadenosine (hydrolase route)
Step 1 of 2: adenosylhomocysteine nucleosidase (EC 3.2.2.9); methylthioadenosine nucleosidase (EC 3.2.2.16). Genes: mtnN (GLIP_2438, K6X350)
  S-methyl-5'-thioadenosine + H2O = 5-(methylsulfanyl)-D-ribose + adenine [RHEA:13617]
  S-adenosyl-L-homocysteine + H2O = S-(5-deoxy-D-ribos-5-yl)-L-homocysteine + adenine [RHEA:17805]
  5'-deoxyadenosine + H2O = 5-deoxy-D-ribose + adenine [RHEA:29859]
